# LPERR12G07400 targets

Organism: Leersia perrieri
Source: PlantRegMap
Method: promoter motif matches that lie in conserved elements or pass the FunTFBS conservation filter

Targets with a functional binding site (FunTFBS) (33):
LPERR01G00540, LPERR01G08330, LPERR01G36400, LPERR01G37000, LPERR01G38680, LPERR02G15200, LPERR02G17440, LPERR02G20980, LPERR03G10210, LPERR03G12000, LPERR03G13820, LPERR03G17740, LPERR03G19110, LPERR03G22010, LPERR04G10680, LPERR04G21420, LPERR05G21300, LPERR06G18330, LPERR06G19080, LPERR07G01340, LPERR07G04950, LPERR07G13360, LPERR07G16420, LPERR07G18740, LPERR08G02730,
LPERR08G17500, LPERR09G11140, LPERR11G13390, LPERR11G16180, LPERR12G01210, LPERR12G06190, LPERR12G06530, LPERR12G07380

Targets with a motif in a conserved element (97):
LPERR04G06960, LPERR05G01920, LPERR12G02000, LPERR06G05790, LPERR01G20760, LPERR04G17000, LPERR03G28050, LPERR04G10630, LPERR02G06890, LPERR02G23500, EPlLPEG00000000284, LPERR07G19370, LPERR02G04070, EPlLPEG00000000189, LPERR10G11810, LPERR07G24160, LPERR12G02760, LPERR03G13060, LPERR06G20940, LPERR02G07330, LPERR10G12920, LPERR08G12250, LPERR04G12470, LPERR06G06710, LPERR11G04850,
LPERR04G02610, LPERR04G08690, LPERR03G19800, LPERR03G26410, LPERR02G02320, LPERR01G05060, LPERR03G20020, LPERR04G09370, EPlLPEG00000001681, LPERR06G22820, LPERR05G15980, LPERR02G27920, LPERR01G31100, LPERR09G03320, EPlLPEG00000001250, LPERR03G09170, LPERR07G19380, LPERR04G12330, LPERR03G31350, LPERR01G22580, LPERR09G12940, LPERR02G06640, LPERR03G20620, LPERR03G08270, LPERR02G17850,
LPERR09G13890, LPERR06G17900, LPERR02G30070, LPERR05G16860, LPERR03G29030, LPERR12G02010, LPERR02G27940, LPERR01G05440, EPlLPEG00000001085, LPERR04G18150, LPERR09G10520, LPERR02G19230, LPERR08G17050, LPERR10G08230, LPERR11G01910, EPlLPEG00000001251, EPlLPEG00000001656, LPERR11G20060, LPERR09G03830, LPERR07G09420, LPERR10G08440, LPERR01G12890, LPERR06G02710, LPERR03G34850, LPERR10G03770,
LPERR05G18430, LPERR03G31260, LPERR10G12930, LPERR02G05400, LPERR10G15180, LPERR09G01120, LPERR04G12210, LPERR06G00390, LPERR04G16830, LPERR08G03760, LPERR08G10680, LPERR01G19860, LPERR01G20770, LPERR01G38500, LPERR06G08610, LPERR08G16450, LPERR06G08590, LPERR03G08050, LPERR04G14840, LPERR01G31540, LPERR09G12330, LPERR07G20830
